Pathway: Bacterial secretion system - Thermodesulfovibrio yellowstonii
KEGG pathway tye03070
Organism: Thermodesulfovibrio yellowstonii (Prokaryotes > Bacteria > Nitrospirota > Thermodesulfovibrio)
Projected from a reference pathway through KEGG orthologs, so not all of it need apply to this organism.
Class: Environmental Information Processing > Membrane transport

Genes
  THEYE_A0117: outer membrane efflux protein [K12340]
  THEYE_A0214: pilin secretion/fimbrial assembly system protein, PilC, putative [K02455]
  THEYE_A0213: type IV pilin [K02454; EC 7.4.2.8]
  secD (THEYE_A0280): protein-export membrane protein SecD [K03072]
  secF (THEYE_A0279): protein-export membrane protein SecF [K03074]
  secE (THEYE_A1353): preprotein translocase, SecE subunit [K03073]
  THEYE_A1145: preprotein translocase, SecG subunit [K03075]
  THEYE_A1427: preprotein translocase, SecY subunit [K03076]
  yajC (THEYE_A0281): preprotein translocase, YajC subunit [K03210]
  THEYE_A1224: inner membrane protein OxaA [K03217]
  secA (THEYE_A1021): preprotein translocase, SecA subunit [K03070; EC 7.4.2.8]
  ftsY (THEYE_A1839): signal recognition particle-docking protein FtsY [K03110]
  ffh (THEYE_A1924): signal recognition particle protein [K03106; EC 3.6.5.4]
  THEYE_A1813: conserved domain protein [K03116]
  THEYE_A0340: conserved domain protein [K03116]
  tatB (THEYE_A0900): twin arginine-targeting protein translocase TatB [K03117]
  tatC (THEYE_A0901): twin arginine-targeting protein translocase TatC [K03118]
